tRNA modification in Salaquimonas pukyongi RR3-28

Genome GCF_001953055.1 (Alphaproteobacteria); 31 of 67 orthologous groups present.

- DusA, tRNA-dihydrouridine synthase (COG0042; EC 1.3.1.91): BVL55_RS07395 (WP_075997999.1, 350 aa), BVL55_RS09545 (WP_244530476.1, 354 aa)
  (1) 5,6-dihydrouridine(20) in tRNA + NADP(+) = uridine(20) in tRNA + NADPH + H(+). (2) 5,6-dihydrouridine(20) in tRNA + NAD(+) = uridine(20) in tRNA + NADH + H(+)
- MiaA, tRNA A37 N6-isopentenylltransferase MiaA (COG0324; EC 2.5.1.75): BVL55_RS10220 (WP_244530646.1, 287 aa)
  adenosine(37) in tRNA + dimethylallyl diphosphate = N(6)-dimethylallyladenosine(37) in tRNA + diphosphate
- MiaB, tRNA A37 methylthiotransferase MiaB (COG0621; EC 2.8.4.3): BVL55_RS01055 (WP_075997796.1, 466 aa), BVL55_RS14560 (WP_075997508.1, 434 aa)
  N(6)-dimethylallyladenosine(37) in tRNA + (sulfur carrier)-SH + AH2 + 2 S-adenosyl-L-methionine = 2-methylsulfanyl-N(6)-dimethylallyladenosine(37) in tRNA + (sulfur carrier)-H + 5'-deoxyadenosine + L-methionine + A + S-adenosyl-L-homocysteine + 2 H(+)
- MiaE, tRNA isopentenyl-2-thiomethyl-A37 hydroxylase MiaE (COG4445): BVL55_RS02725 (WP_162841436.1, 882 aa)
- TsaB, tRNA A37 threonylcarbamoyladenosine modification protein TsaB (COG1214): BVL55_RS01070 (WP_162841423.1, 229 aa)
- TsaC, tRNA A37 threonylcarbamoyladenosine synthetase subunit TsaC/SUA5/YrdC (COG0009; EC 2.7.7.87): BVL55_RS03480 (WP_075995747.1, 325 aa)
  L-threonine + hydrogencarbonate + ATP = L-threonylcarbamoyladenylate + diphosphate + H2O
- TsaD, tRNA A37 threonylcarbamoyltransferase TsaD (COG0533; EC 2.3.1.234): BVL55_RS15345 (WP_075997633.1, 357 aa)
  L-threonylcarbamoyladenylate + adenosine(37) in tRNA = N(6)-L-threonylcarbamoyladenosine(37) in tRNA + AMP + H(+)
- TsaE, tRNA A37 threonylcarbamoyladenosine biosynthesis protein TsaE (COG0802): BVL55_RS15895 (WP_075998241.1, 521 aa)
- TcdA, tRNA A37 threonylcarbamoyladenosine dehydratase (COG1179): BVL55_RS00045 (WP_075995192.1, 463 aa)
- TrmB, tRNA G46 N7-methylase TrmB (COG0220; EC 2.1.1.33): BVL55_RS01020 (WP_075995346.1, 244 aa)
  guanosine(46) in tRNA + S-adenosyl-L-methionine = N(7)-methylguanosine(46) in tRNA + S-adenosyl-L-homocysteine
- MnmA, tRNA U34 2-thiouridine synthase MnmA/TrmU, contains the PP-loop ATPase domain (COG0482; EC 2.8.1.13): BVL55_RS12655 (WP_205410798.1, 401 aa)
  S-sulfanyl-L-cysteinyl-[protein] + uridine(34) in tRNA + AH2 + ATP = 2-thiouridine(34) in tRNA + L-cysteinyl-[protein] + A + AMP + diphosphate + H(+)
- MnmC, tRNA U34 5-methylaminomethyl-2-thiouridine-forming methyltransferase MnmC (COG4121; EC 2.1.1.61): BVL55_RS10015 (WP_075996773.1, 242 aa)
  5-aminomethyl-2-thiouridine(34) in tRNA + S-adenosyl-L-methionine = 5-methylaminomethyl-2-thiouridine(34) in tRNA + S-adenosyl-L-homocysteine + H(+)
- MnmE, tRNA U34 5-carboxymethylaminomethyl modifying GTPase MnmE/TrmE (COG0486): BVL55_RS15570 (WP_075997662.1, 448 aa)
- MnmG, tRNA U34 5-carboxymethylaminomethyl modifying enzyme MnmG/GidA (COG0445): BVL55_RS15565 (WP_075997661.1, 640 aa)
- PcnB, tRNA nucleotidyltransferase/poly(A) polymerase (COG0617; EC 2.7.7.72): BVL55_RS11660 (WP_075997038.1, 409 aa)
  a tRNA precursor + 2 CTP + ATP = a tRNA with a 3' CCA end + 3 diphosphate
- QueA, S-adenosylmethionine:tRNA-ribosyltransferase-isomerase (queuine synthetase) (COG0809; EC 2.4.99.17): BVL55_RS08110 (WP_075996461.1, 357 aa)
  7-aminomethyl-7-carbaguanosine(34) in tRNA + S-adenosyl-L-methionine = epoxyqueuosine(34) in tRNA + adenine + L-methionine + 2 H(+)
- QueG, Epoxyqueuosine reductase QueG (queuosine biosynthesis) (COG1600; EC 1.17.99.6): BVL55_RS00425 (WP_244530554.1, 375 aa)
  epoxyqueuosine(34) in tRNA + AH2 = queuosine(34) in tRNA + A + H2O
- SpoU, tRNA G18 (ribose-2'-O)-methylase SpoU (COG0566; EC 2.1.1.34): BVL55_RS06190 (WP_075996166.1, 288 aa), BVL55_RS14435 (WP_075998188.1, 190 aa), BVL55_RS16005 (WP_075997734.1, 295 aa)
  guanosine(18) in tRNA + S-adenosyl-L-methionine = 2'-O-methylguanosine(18) in tRNA + S-adenosyl-L-homocysteine + H(+)
- TadA, tRNA(Arg) A34 adenosine deaminase TadA (COG0590; EC 3.5.4.33): BVL55_RS03140 (WP_075995691.1, 148 aa)
  adenosine(34) in tRNA + H2O + H(+) = inosine(34) in tRNA + NH4(+)
- TilS, tRNA(Ile)-lysidine synthase TilS/MesJ or tRNA-C32 2-thiocytidine synthase TtcA (COG0037; EC 6.3.4.19;EC 2.8.1.-): BVL55_RS09315 (WP_075996660.1, 296 aa), BVL55_RS12800 (WP_075997226.1, 321 aa)
  cytidine(34) in tRNA(Ile2) + L-lysine + ATP = lysidine(34) in tRNA(Ile2) + AMP + diphosphate + H(+)
- Trm4, tRNA-C34 or C48 C5-methylase Trm4/Trm9 (COG0144; EC:2.1.1.229;EC 2.1.1.-): BVL55_RS03255 (WP_075995711.1, 431 aa), BVL55_RS15080 (WP_162841522.1, 440 aa)
  5-(carboxymethyl)uridine(34) in tRNA + S-adenosyl-L-methionine = 5-(2-methoxy-2-oxoethyl)uridine(34) in tRNA + S-adenosyl-L-homocysteine
- Trm7, tRNA-C32/G34 (ribose-2'-O)-methylase Trm7 (COG0293; EC 2.1.1.205): BVL55_RS05470 (WP_083649384.1, 254 aa)
  cytidine(32)/guanosine(34) in tRNA + 2 S-adenosyl-L-methionine = 2'-O-methylcytidine(32)/2'-O-methylguanosine(34) in tRNA + 2 S-adenosyl-L-homocysteine + 2 H(+)
- TrmA, tRNA/tmRNA/rRNA uracil-C5-methylase, TrmA/RlmC/RlmD family (COG2265; EC 2.1.1.35;EC 2.1.1.189;EC 2.1.1.190): BVL55_RS03500 (WP_075995751.1, 422 aa)
  uridine(54) in tRNA + S-adenosyl-L-methionine = 5-methyluridine(54) in tRNA + S-adenosyl-L-homocysteine + H(+); uridine(747) in 23S rRNA + S-adenosyl-L-methionine = 5-methyluridine(747) in 23S rRNA + S-adenosyl-L-homocysteine + H(+); uridine(1939) in 23S rRNA + S-adenosyl-L-methionine = 5-methyluridine(1939) in 23S rRNA + S-adenosyl-L-homocysteine + H(+)
- TrmFO, Folate-dependent tRNA-U54 methylase TrmFO/GidA (COG1206; EC 2.1.1.74): BVL55_RS08225 (WP_075998019.1, 481 aa)
  (1) uridine(54) in tRNA + (6R)-5,10-methylene-5,6,7,8-tetrahydrofolate + NADH + H(+) = 5-methyluridine(54) in tRNA + (6S)-5,6,7,8-tetrahydrofolate + NAD(+). (2) uridine(54) in tRNA + (6R)-5,10-methylene-5,6,7,8-tetrahydrofolate + NADPH + H(+) = 5-methyluridine(54) in tRNA + (6S)-5,6,7,8-tetrahydrofolate + NADP(+)
- Dcm, tRNA-C38 C5-methylase DNMT2/TRDMT1 (COG0270; EC 2.1.1.204): BVL55_RS06175 (WP_075996165.1, 434 aa)
  cytidine(38) in tRNA + S-adenosyl-L-methionine = 5-methylcytidine(38) in tRNA + S-adenosyl-L-homocysteine + H(+)
- CmoB, tRNA-U34 carboxymethyltransferase CmoB (COG0500; EC 2.5.1.-): BVL55_RS02820 (WP_075995638.1, 234 aa)
- CmoM, tRNA-U34 5-carboxymethoxyuridine methylase CmoM (COG2227; EC:2.1.1.-): BVL55_RS05125 (WP_205410845.1, 265 aa), BVL55_RS14270 (WP_075998184.1, 249 aa)
- TrmL, tRNA(Leu) C34 or U34 (ribose-2'-O)-methylase TrmL, contains SPOUT domain (COG0219; EC 2.1.1.207): BVL55_RS11635 (WP_075998113.1, 159 aa)
  (1) cytidine(34) in tRNA + S-adenosyl-L-methionine = 2'-O-methylcytidine(34) in tRNA + S-adenosyl-L-homocysteine + H(+). (2) 5-carboxymethylaminomethyluridine(34) in tRNA(Leu) + S-adenosyl-L-methionine = 5-carboxymethylaminomethyl-2'-O-methyluridine(34) in tRNA(Leu) + S-adenosyl-L-homocysteine + H(+)
- TrmN6, tRNA1(Val) A37 N6-methylase TrmN6 (COG4123; EC 2.1.1.223): BVL55_RS03395 (WP_244530584.1, 259 aa)
  adenosine(37) in tRNA1(Val) + S-adenosyl-L-methionine = N(6)-methyladenosine(37) in tRNA1(Val) + S-adenosyl-L-homocysteine + H(+)
- TruA, tRNA-U38,U39,U40 pseudouridine synthase TruA (COG0101; EC 5.4.99.12): BVL55_RS01530 (WP_075995425.1, 253 aa)
  uridine(38/39/40) in tRNA = pseudouridine(38/39/40) in tRNA
- TruB, tRNA-U55 pseudouridine synthase TruB (COG0130; EC 5.4.99.25): BVL55_RS00985 (WP_075995339.1, 308 aa)
  uridine(55) in tRNA = pseudouridine(55) in tRNA
Not found in this genome: Bud32 (COG3642), Pcc1 (COG2892), Trm11 (COG1041), TrmD (COG0336), QueC (COG0603), QueD (COG0720), QueE (COG0602), QueFC (COG0780), CCA1 (COG1746), Cgi121 (COG1617), Gcd14 (COG2519), Pus10 (COG1258), SEN2 (COG1676), SelU (COG2603), Tan1 (COG1818), RluF (COG1187), Tgt (COG0343), Thg1 (COG4021), TiaS (COG1571), TmcA (COG1444), TmcAL (COG1323), Trl1 (COG5324), Trm5 (COG2520), TrmJ (COG0565), TapT (COG1187), TrmK (COG2384), TrmO (COG1720), TrmR (COG4122), TrmY (COG1901), Trm1 (COG1867), Trm10 (COG2419), Trm14 (COG0116), TruD (COG0585), Tyw1 (COG0731), Tyw3 (COG1590),  (COG2117)
